L-lysine biosynthesis via DAP pathway in Prunus persica

Class: Amino-acid biosynthesis. Proteins placed by automatic annotation (unreviewed entries).

Sub-pathway: (S)-tetrahydrodipicolinate from L-aspartate
Step 1 of 4: aspartate kinase (EC 2.7.2.4). Genes: PRUPE_3G312900 (M5XBS2), PRUPE_1G216900 (A0A251R1E9)
  L-aspartate + ATP = 4-phospho-L-aspartate + ADP [RHEA:23776]
Step 1 of 4: aspartate kinase (EC 2.7.2.4); homoserine dehydrogenase (EC 1.1.1.3). Genes: PRUPE_8G007000 (A0A251MQR7), PRUPE_5G007500 (A0A251P1I7)
  L-aspartate + ATP = 4-phospho-L-aspartate + ADP [RHEA:23776]
  L-homoserine + NADP(+) = L-aspartate 4-semialdehyde + NADPH + H(+) [RHEA:15761]
Step 2 of 4: aspartate-semialdehyde dehydrogenase (EC 1.2.1.11). Genes: PRUPE_1G334400 (M5XYI4)
  L-aspartate 4-semialdehyde + phosphate + NADP(+) = 4-phospho-L-aspartate + NADPH + H(+) [RHEA:24284]
Step 3 of 4: 4-hydroxy-tetrahydrodipicolinate synthase (EC 4.3.3.7). Genes: PRUPE_2G147200 (M5X0A9)
  L-aspartate 4-semialdehyde + pyruvate = (2S,4S)-4-hydroxy-2,3,4,5-tetrahydrodipicolinate + H2O + H(+) [RHEA:34171]

Sub-pathway: DL-2,6-diaminopimelate from LL-2,6-diaminopimelate
Step 1 of 1: diaminopimelate epimerase (EC 5.1.1.7). Genes: PRUPE_6G249100 (M5VZR0)
  (2S,6S)-2,6-diaminopimelate = meso-2,6-diaminopimelate [RHEA:15393]
